S-adenosylmethioninamine biosynthesis in Orthonyx spaldingii

Class: Amine and polyamine biosynthesis. Proteins placed by automatic annotation (unreviewed entries).

Sub-pathway: S-adenosylmethioninamine from S-adenosyl-L-methionine
Step 1 of 1: adenosylmethionine decarboxylase (EC 4.1.1.50). Genes: Amd1 (ORTSPA_R06839, A0A7K8GND7)
  S-adenosyl-L-methionine + H(+) = S-adenosyl 3-(methylsulfanyl)propylamine + CO2 [RHEA:15981]
